LPS core biosynthesis in Flavobacterium salmonis

Class: Bacterial outer membrane biogenesis. Proteins placed by automatic annotation (unreviewed entries).

Member: lipid IVA 3-deoxy-D-manno-octulosonic acid transferase (EC 2.4.99.12). Genes: FLAT13_01276 (A0A6V6YTA4)
  lipid IVA (E. coli) + CMP-3-deoxy-beta-D-manno-octulosonate = alpha-Kdo-(2->6)-lipid IVA (E. coli) + CMP + H(+) [RHEA:28066]
